Non-phosphorylated Entner-Doudoroff pathway in Mitsuaria 7

Genome GCF_001653795.1 (Betaproteobacteria); 9 of 11 orthologous groups present.

- Gld, Glucose 1-dehydrogenase (COG2303; EC 1.1.5.9): ABE85_RS16460 (WP_067276872.1, 542 aa), ABE85_RS19115 (WP_067278219.1, 604 aa), ABE85_RS19355 (WP_082938766.1, 536 aa), ABE85_RS19500 (WP_067278445.1, 543 aa), ABE85_RS20720 (WP_082938805.1, 1337 aa), ABE85_RS23370 (WP_082938885.1, 568 aa)
- Gnl, Gluconolactonase (COG3386; EC 3.1.1.17): ABE85_RS02195 (WP_067269676.1, 407 aa), ABE85_RS09445 (WP_082938479.1, 331 aa), ABE85_RS21050 (WP_067279208.1, 314 aa), ABE85_RS26855 (WP_197507260.1, 404 aa)
- GntK, Gluconate kinase (COG3265; EC 2.7.1.12): ABE85_RS08605 (WP_067272678.1, 182 aa)
- GntF, Gluconate kinase (COG1070; EC 2.7.1.12): ABE85_RS04530 (WP_082938315.1, 563 aa)
- Gad, Gluconate dehydratase (COG4948; EC 4.2.1.39): ABE85_RS09430 (WP_067273126.1, 382 aa), ABE85_RS11800 (WP_157522254.1, 380 aa), ABE85_RS14445 (WP_067275808.1, 329 aa), ABE85_RS15690 (WP_067282844.1, 428 aa), ABE85_RS19410 (WP_067283158.1, 337 aa), ABE85_RS23170 (WP_067283399.1, 387 aa)
- CutA, Glyceraldehyde dehydrogenase large chain (COG1529; EC 1.2.99.8): ABE85_RS01485 (WP_067269453.1, 770 aa), ABE85_RS01750 (WP_067269542.1, 734 aa), ABE85_RS06230 (WP_067271326.1, 732 aa), ABE85_RS08035 (WP_067272367.1, 740 aa), ABE85_RS16875 (WP_067277101.1, 747 aa)
- CutB, Glyceraldehyde dehydrogenase medium chain (COG1319; EC 1.2.99.8): ABE85_RS01490 (WP_067269455.1, 328 aa), ABE85_RS08030 (WP_067272364.1, 321 aa), ABE85_RS16880 (WP_067277105.1, 331 aa)
- CutC, Glyceraldehyde dehydrogenase small chain (COG2080; EC 1.2.99.8): ABE85_RS01495 (WP_067269457.1, 198 aa), ABE85_RS01745 (WP_067269540.1, 157 aa), ABE85_RS06235 (WP_067271329.1, 156 aa), ABE85_RS08025 (WP_082938428.1, 254 aa), ABE85_RS16885 (WP_082938689.1, 203 aa)
- GckA, Glycerate 2-kinase (COG2379; EC 2.7.1.165): ABE85_RS15670 (WP_082938652.1, 467 aa)
Not found in this genome: Gdh (COG1063), GarK (COG1929)
